Pathway: Nucleotide excision repair - Bacterioplanoides sp. SCSIO 12839
KEGG pathway bacz03420
Organism: Bacterioplanoides sp. SCSIO 12839 (Prokaryotes > Bacteria > other Gammaproteobacteria > Bacterioplanoides)
Derived from the reference map by orthology, which does not show that the pathway is active here.
Only part of this genome's gene assignments is listed here.
Class: Genetic Information Processing > Replication and repair

Nucleotide excision repair (NER) is a mechanism to recognize and repair bulky DNA damage caused by compounds, environmental carcinogens, and exposure to UV-light. In humans hereditary defects in the NER pathway are linked to at least three diseases: xeroderma pigmentosum (XP), Cockayne syndrome (CS), and trichothiodystrophy (TTD). The repair of damaged DNA involves at least 30 polypeptides within two different sub-pathways of NER known as transcription-coupled repair (TCR-NER) and global genome repair (GGR-NER). TCR refers to the expedited repair of lesions located in the actively transcribed strand of genes by RNA polymerase II (RNAP II). In GGR-NER the first step of damage recognition involves XPC-hHR23B complex together with XPE complex (in prokaryotes, uvrAB complex). The following steps of GGR-NER and TCR-NER are similar.

Genes:
* ligA (KFF03_06670): NAD-dependent DNA ligase LigA [K01972; EC 6.5.1.2]
* polA (KFF03_16945): DNA polymerase I [K02335; EC 2.7.7.7]
* uvrD (KFF03_16715): DNA helicase II [K03657; EC 5.6.2.4]
* uvrA (KFF03_13465): excinuclease ABC subunit A [K03701]
* uvrB (KFF03_06335): excinuclease ABC subunit B [K03702]
* uvrC (KFF03_09105): excinuclease ABC subunit C [K03703]
* mfd (KFF03_05335): transcription-repair coupling factor [K03723; EC 5.6.2.4]
